(R,R)-butane-2,3-diol biosynthesis in Gimesia chilikensis

Class: Polyol metabolism. Proteins placed by automatic annotation (unreviewed entries).

Other members. Genes: HG66A1_07330 (A0A517PHV8)
